One subsystem of KBase model GCF_000217715.1, a genome-scale metabolic model of Halopiger xanaduensis SH-6: 11 reactions and 11 genes.
The model file names no subsystems; reactions are grouped by the subsystem or pathway that their identifiers have in BiGG, VMH, KEGG or MetaCyc, so a group may be only a fragment of its pathway.

reaction | equation | compartment | EC | gene rule | PMID
Nicotinamide ribonucleotide phosphohydrolase | H2O + Nicotinamide ribonucleotide → Phosphate + N-Ribosylnicotinamide | cytosol | 3.1.3.5 | HALXA_RS04485 | -
Nicotinamide amidohydrolase | H2O + Nicotinamide → NH3 + Niacin | cytosol | 3.5.1.19, 3.5.1.4 | HALXA_RS05350 | -
Nicotinate D-ribonucleotide:diphosphate phosphoribosyltransferase | PPi + Nicotinate ribonucleotide ⇌ PRPP + Niacin | cytosol | 2.4.2.11 | HALXA_RS05365 and HALXA_RS19970 | -
Nicotinate-nucleotide:pyrophosphate phosphoribosyltransferase (carboxylating) | H+ + PRPP + Quinolinate → CO2 + PPi + Nicotinate ribonucleotide | cytosol | 2.4.2.19 | nadC | -
Nicotinate D-ribonucleotide phosphohydrolase | H2O + Nicotinate ribonucleotide → Phosphate + Nicotinate D-ribonucleoside | cytosol | 3.1.3.5 | HALXA_RS04485 | -
ATP:nicotinamide-nucleotide adenylyltransferase | ATP + Nicotinate ribonucleotide → PPi + Deamido-NAD | cytosol | 2.7.7.1, 2.7.7.18 | - | -
deamido-NAD+:ammonia ligase (AMP-forming) | ATP + NH3 + Deamido-NAD → NAD + PPi + AMP + 2 H+ | cytosol | 6.3.1.5, 6.3.5.1 | HALXA_RS13555 and HALXA_RS04770 | -
ATP:nicotinamide-nucleotide adenylyltransferase | ATP + Nicotinamide ribonucleotide ⇌ NAD + PPi | cytosol | 2.7.7.1, 2.7.7.18 | HALXA_RS16405 | -
ATP:NAD+ 2'-phosphotransferase | ATP + NAD ⇌ NADP + ADP + H+ | cytosol | 2.7.1.23 | HALXA_RS05125 | -
L-aspartate:oxygen oxidoreductase | O2 + L-Aspartate → H2O2 + H+ + Iminoaspartate | cytosol | 1.4.3.16 | HALXA_RS05830 | -
glycerone phosphate:iminosuccinate alkyltransferase (cyclizing) | Glycerone-phosphate + Iminoaspartate → 2 H2O + Phosphate + Quinolinate | cytosol | 2.5.1.72 | nadA | -

Subsystem: Nicotinate and nicotinamide metabolism